Gut microbiome atlas model msp_0435, a genome-scale metabolic model of unclassified Oscillibacter (metagenomic species pangenome msp_0435): subsystems with one or two reactions
The model file names no subsystems; reactions are grouped by the subsystem or pathway that their identifiers have in BiGG, VMH, KEGG or MetaCyc, so a group may be only a fragment of its pathway.

(aminomethyl)phosphonate degradation
1. Pyrophosphate phosphohydrolase, EC 3.6.1.1
   H2O + PPi → 2 Phosphate + 2 H+  (cytosol)

pyruvate fermentation to acetate and lactate I
1. pyruvate:NAD+ 2-oxidoreductase (CoA-acetylating), EC 1.2.4.1, 1.8.1.4, 2.3.1.12, 1.2.1.51
   NAD + CoA + Pyruvate → NADH + CO2 + Acetyl-CoA  (cytosol)

beta-Alanine metabolism
1. Malonyl-CoA carboxy-lyase, EC 4.1.1.9
   H+ + Malonyl-CoA → CO2 + Acetyl-CoA  (cytosol)

superoxide radicals degradation
1. Superoxide:superoxide oxidoreductase, EC 1.15.1.1
   2 O2- → O2 + H2O2  (cytosol)

Carbon fixation pathways in prokaryotes
1. (3S)-Citryl-CoA oxaloacetate-lyase, EC 4.1.3.34
   Acetyl-CoA + Oxaloacetate → (3S)-Citryl-CoA  (cytosol)

D-Alanine metabolism
1. L-Alanine racemase, EC 5.1.1.1
   L-Alanine ⇌ D-Alanine  (cytosol)
2. D-AlanineD-Alanine ligase (ADP-forming), EC 6.3.2.4
   ATP + 2 D-Alanine → ADP + Phosphate + H+ + Ala-Ala  (cytosol)

Synthesis and degradation of ketone bodies
1. (S)-3-Hydroxy-3-methylglutaryl-CoA acetoacetate-lyase, EC 4.1.3.4
   HMG-CoA ⇌ Acetyl-CoA + Acetoacetate  (cytosol)
2. Succinyl-CoA:3-oxo-acid CoA-transferase, EC 2.8.3.5
   Succinyl-CoA + Acetoacetate ⇌ Succinate + Acetoacetyl-CoA  (cytosol)

Sulfur metabolism
1. 3'-Phospho-5'-adenylyl sulfate 3'(2')-phosphohydrolase, EC 3.1.3.7
   H2O + 3-phosphoadenylylsulfate → Phosphate + H+ + APS  (cytosol)
2. Sulfite:oxygen oxidoreductase, EC 1.8.3.1
   H2O + O2 + Sulfite → H2O2 + Sulfate + H+  (cytosol)

S-methyl-5-thio-alpha-D-ribose 1-phosphate degradation II
1. O-Acetyl-L-homoserine acetate-lyase (adding methanethiol), EC 2.5.1.49, 4.2.99.10
   MTTL + O-Acetyl-L-homoserine → Acetate + L-Methionine + H+  (cytosol)

sorbitol biosynthesis II
1. D-Glucose:D-fructose oxidoreductase, EC 1.1.99.28
   D-Glucose + D-Fructose → Gluconolactone + Sorbitol  (cytosol)

glycerol degradation V
1. Phosphoenolpyruvate:glycerone phosphotransferase, EC 2.7.1.121
   Phosphoenolpyruvate + Glycerone → Pyruvate + Glycerone-phosphate  (cytosol)

Carbon fixation in photosynthetic organisms
1. D-Fructose 6-phosphate:D-glyceraldehyde-3-phosphate glycolaldehyde, EC 2.2.1.1
   D-fructose-6-phosphate + Glyceraldehyde3-phosphate ⇌ D-Xylulose5-phosphate + D-Erythrose4-phosphate  (cytosol)
2. Sedoheptulose 1,7-bisphosphate D-glyceraldehyde-3-phosphate-lyase, EC 4.1.2.13
   Sedoheptulose 1,7-bisphosphate ⇌ Glycerone-phosphate + D-Erythrose4-phosphate  (cytosol)

Biotin metabolism
1. Biotin:CoA ligase (AMP-forming), EC 6.2.1.11, 6.3.4.9, 6.3.4.10, 6.3.4.11, 6.3.4.15
   PPi + Biotinyl-5-AMP → ATP + H+ + BIOT  (cytosol)
2. Biotinyl-5'-AMP:apo-[carboxylase] ligase (AMP-forming), EC 6.3.4.9, 6.3.4.10, 6.3.4.11, 6.3.4.15
   Biotinyl-5-AMP + Apo-[carboxylase] → AMP + Holo-[carboxylase]  (cytosol)

Fatty acid elongation
1. Acetyl-CoA:acetyl-CoA C-acetyltransferase, EC 2.3.1.9, 2.3.1.16
   CoA + 3-Oxohexanoyl-CoA → Acetyl-CoA + Butyryl-CoA  (cytosol)

4-hydroxyphenylacetate degradation
1. 4-hydroxy-2-oxo-heptandioate succinate semialdehyde-lyase, EC 4.1.2.-
   4-Hydroxy-2-ketopimelate ⇌ Pyruvate + 4-Oxobutanoate  (cytosol)

Folate biosynthesis
1. chorismate:L-glutamine aminotransferase, EC 2.6.1.85
   L-Glutamine + Chorismate → L-Glutamate + ADC  (cytosol)
2. 2-Amino-4-hydroxy-6-(erythro-1,2,3-trihydroxypropyl), EC 4.2.3.12
   7,8-Dihydroneopterin 3'-triphosphate ⇌ H+ + Triphosphate + 6-Pyruvoyltetrahydropterin  (cytosol)

L-idonate degradation
1. D-Gluconate:NAD+ 5-oxidoreductase, EC 1.1.1.69
   NADH + H+ + 5-Dehydrogluconate → NAD + GLCN  (cytosol)
2. D-Gluconate:NADP+ 5-oxidoreductase, EC 1.1.1.69
   NADPH + H+ + 5-Dehydrogluconate → NADP + GLCN  (cytosol)

sedoheptulose bisphosphate bypass
1. ATP:Sedoheptulose 7-phosphate 1-phosphotransferase, EC 2.7.1.11
   ATP + Sedoheptulose7-phosphate → ADP + Sedoheptulose 1,7-bisphosphate  (cytosol)

L-lysine biosynthesis I
1. L-Aspartate-4-semialdehyde hydro-lyase (adding pyruvate and, EC 4.2.1.52
   Pyruvate + L-Aspartate4-semialdehyde → 2 H2O + H+ + Dihydrodipicolinate  (cytosol)

C5-Branched dibasic acid metabolism
1. Succinyl-CoA:citramalate CoA-transferase, EC 2.8.3.7
   Succinyl-CoA + Itaconate ⇌ Succinate + Itaconyl-CoA  (cytosol)

Lipopolysaccharide biosynthesis
1. 2-Dehydro-3-deoxy-D-octonate-8-phosphate, EC 2.5.1.55, 4.1.2.16
   H2O + Phosphoenolpyruvate + D-Arabinose5-phosphate → Phosphate + H+ + 3-Deoxy-D-manno-octulosonate8-phosphate  (cytosol)

Lysine degradation
1. 5,10-Methylenetetrahydrofolate:glycine hydroxymethyltransferase, EC 2.1.2.1, 4.1.2.-
   Glycine + 4-Trimethylammoniobutanal ⇌ 3-Hydroxy-N6,N6,N6-trimethyl-L-lysine  (cytosol)

superpathway of seleno-compound metabolism
1. O3-Acetyl-L-serine acetate-lyase (adding hydrogen sulfide), EC 2.5.1.47
   O-Acetyl-L-serine + Selenide ⇌ Acetate + H+ + Selenocysteine  (cytosol)

4-hydroxymandelate degradation
1. (S)-4-Hydroxymandelate racemase, EC 5.1.2.2
   (S)-4-Hydroxymandelate ⇌ (R)-4-Hydroxymandelate  (cytosol)

Atrazine degradation
1. 4-(Ethylamino)-2-hydroxy-6-(isopropylamino)-1,3,5-triazine, EC 3.5.99.3
   Ethylamine + N-Isopropylammelide → H2O + H+ + Hydroxyatrazine  (cytosol)
2. 4-(ethylamino)-2-hydroxy-6-(isopropylamino)-1,3,5-triazine, EC 3.5.99.3
   H2O + 2-Chloro-4-hydroxy-6-amino-1,3,5-triazine ⇌ H+ + Cl- + Ammelide  (cytosol)

poly(ribitol phosphate) wall teichoic acid biosynthesis I (B. subtilis)
1. UDP-N-acetyl-D-mannosamine:N-acetyl-beta-D-, EC 2.4.1.187
   UDP-N-acetyl-D-mannosamine + Undecaprenyl diphospho N-acetyl-glucosamine ⇌ UDP + N-Acetyl-beta-D-mannosaminyl-1,4-N-acetyl-D- glucosaminyldiphosphoundecaprenol  (cytosol)

acetyl-CoA fermentation to butanoate II
1. (S)-3-Hydroxybutanoyl-CoA:NADP+ oxidoreductase, EC 1.1.1.157
   NADPH + H+ + Acetoacetyl-CoA → NADP + 3-Hydroxybutanoyl-CoA  (cytosol)

Aminobenzoate degradation
1. Acylamide aminohydrolase, EC 3.5.1.4
   H2O + Benzamide → NH3 + Benzoate  (cytosol)
2. Nitrile aminohydrolase, EC 3.5.5.1
   2 H2O + Cyanobenzene ⇌ NH3 + Benzoate  (cytosol)

Butirosin and neomycin biosynthesis
1. FMNH2:NAD+ oxidoreductase, EC 1.5.1.29
   NADH + FMN + H+ → NAD + FMNH2  (cytosol)
2. FMNH2:NADP+ oxidoreductase, EC 1.5.1.29
   NADPH + FMN + H+ → NADP + FMNH2  (cytosol)

Biosynthesis of ansamycins
1. sedoheptulose-7-phosphate:D-glyceraldehyde-3-phosphate, EC 2.2.1.1
   ribose-5-phosphate + Aminofructose 6-phosphate → Sedoheptulose7-phosphate + Iminoerythrose 4-phosphate  (cytosol)

Biosynthesis of vancomycin group antibiotics
1. rxn04482
   FMN + (S)-4-Hydroxymandelate → FMNH2 + 4-Hydroxybenzoylformate  (cytosol)

adenosylcobalamin biosynthesis II (aerobic)
1. S-adenosyl-L-methionine:precorrin-1 C-methyltransferase, EC 2.1.1.107
   S-Adenosyl-homocysteine + H+ + Precorrin 2 → S-Adenosyl-L-methionine + Precorrin 1  (cytosol)
2. S-adenosyl-L-methionine:uroporphyrinogen-III C-methyltransferase, EC 2.1.1.107
   S-Adenosyl-homocysteine + H+ + Precorrin 1 → S-Adenosyl-L-methionine + UroporphyrinogenIII  (cytosol)

oxalate degradation II
1. formyl-CoA:oxalate CoA-transferase, EC 2.8.3.16
   Oxalate + Formyl-CoA ⇌ Formate + Oxalyl-CoA  (cytosol)

Penicillin and cephalosporin biosynthesis
1. cephalosporin C:oxygen oxidoreductase (deaminating), EC 1.4.3.3
   H2O + O2 + Cephalosporin C → NH3 + H2O2 + 7-(5-Carboxyl-5-oxopentanyl)aminocephalosporinate  (cytosol)
2. Penicillin hydrolase, EC 3.5.2.6
   H2O + Penam → H+ + Penicilloic acid  (cytosol)

long-chain fatty acid activation
1. fatty-acid--CoA ligase (tetradecanoate), EC 6.2.1.3
   ATP + CoA + H+ + Myristic acid → PPi + AMP + Myristoyl-CoA  (cytosol)

N-Glycan biosynthesis
1. GDPmannose:dolichyl-phosphate O-beta-D-mannosyltransferase, EC 2.4.1.83
   GDP-mannose + Dolichyl phosphate ⇌ GDP + Dolichyl phosphate D-mannose  (cytosol)

Ether lipid metabolism
1. Acetyl-CoA:1-alkyl-sn-glycero-3-phosphate 2-O-acetyltransferase, EC 2.3.1.51
   Acyl-CoA + 1-Alkyl-sn-glycero-3-phosphate → CoA + 2-Acyl-1-alkyl-sn-glycero-3-phosphate  (cytosol)

Glycosphingolipid biosynthesis - ganglio series
1. N-Acetyl-D-galactosaminyl-(N-acetylneuraminyl)-D-galactosyl-D-, EC 3.2.1.52
   H2O + GM2 → N-Acetyl-D-chondrosamine + GM3  (cytosol)

Carotenoid biosynthesis
1. rxn07405, EC 2.4.1.-
   2 UDP-glucose + Zeaxanthin → 2 UDP + Zeaxanthin diglucoside  (cytosol)

UREA CYCLE
1. rxn07456, EC 6.3.5.5
   2 ATP + NH3 + H2CO3 → 2 ADP + Phosphate + H+ + Carbamoylphosphate  (cytosol)

vancomycin resistance I
1. D-Ala-D-Ala dipeptidase, EC 3.4.13.22, 3.4.17.14
   H2O + Ala-Ala ⇌ 2 D-Alanine  (cytosol)

Biosynthesis of unsaturated fatty acids
1. rxn07573, EC 1.1.1.-
   NADPH + H+ + 3-Oxostearoyl-CoA → NADP + 3-Hydroxystearoyl-CoA  (cytosol)

Geraniol degradation
1. 3-hydroxy-3-(4-methylpent-3-en-1-yl)glutaryl-CoA acetate-lyase, EC 4.1.99.-, 4.1.3.26
   3-Hydroxy-3-(4-methylpent-3-en-1-yl)glutaryl-CoA ⇌ Acetate + 7-Methyl-3-oxo-6-octenoyl-CoA  (cytosol)

enterobacterial common antigen biosynthesis
1. UDP-N-acetylglucosamine:undecaprenylphosphate N-acetylglucosamine -1-phosphate transferase, EC 2.7.8.33
   UDP-N-acetylglucosamine + Undecaprenylphosphate ⇌ UMP + Undecaprenyl diphospho N-acetyl-glucosamine  (cytosol)

superpathway of cytosolic glycolysis (plants), pyruvate dehydrogenase and TCA cycle
1. 2-Oxogluterate dehydrogenase, EC 1.2.4.2, 1.8.1.4, 2.3.1.61
   NAD + CoA + 2-Oxoglutarate → NADH + CO2 + Succinyl-CoA  (cytosol)

superpathway of fatty acid biosynthesis II (plant)
1. enoyl-[acyl-carrier-protein] reductase (NADH) (n-C16:0), EC 1.3.1.9
   NADH + H+ + (2E)-Hexadecenoyl-[acp] → NAD + Palmitoyl-ACP  (cytosol)

superpathway of branched chain amino acid biosynthesis
1. ketol-acid reductoisomerase (2-Acetolactate), EC 1.1.1.86
   NADPH + H+ + 2-Aceto-2-hydroxybutanoate → NADP + 2,3-Dihydroxy-3-methylvalerate  (cytosol)

spermine and spermidine degradation I
1. Spermidine acetyltransferase, EC 2.3.1.57
   Acetyl-CoA + Spermidine → CoA + H+ + N1-Acetylspermidine  (cytosol)

superpathway of phospholipid biosynthesis I (bacteria)
1. stearoyl-glycerol-3-phosphate O-acyltransferase, EC 2.3.1.15
   Glycerol-3-phosphate + strcoa → CoA + 1-octadecanoyl-sn-glycerol 3-phosphate  (cytosol)

fructoselysine and psicoselysine degradation
1. rxn11510, EC 2.7.1.-
   ATP + fructoselysine → ADP + Fructoselysine 6-phosphate  (cytosol)

1,5-anhydrofructose degradation
1. 1,5-anhydro-D-mannitol:NADP+ oxidoreductase, EC 1.1.1.292
   NADPH + H+ + 1,5-Anhydro-D-fructose → NADP + 1,5-Anhydro-D-mannitol  (cytosol)

Phosphonate and phosphinate metabolism
1. acetyl-CoA:demethylphosphinothricin N-acetyltransferase, EC 2.3.1.-, 2.3.1.183
   Acetyl-CoA + Demethylphosphinothricin ⇌ CoA + N-Adpt  (cytosol)

ATP biosynthesis
1. ATP synthase (four protons for one ATP) (periplasm), EC 3.6.3.14, 7.1.2.2
   ADP [cytosol] + Phosphate [cytosol] + 4 H+ [extracellularC] → H2O [cytosol] + ATP [cytosol] + 3 H+ [cytosol]

L-leucine degradation I
1. 4-Methyl-2-oxopentanoate:NAD+ oxidoreductase, EC 1.2.1.25
   ADP + Phosphate + Isovaleryl-CoA → ATP + CoA + Isovaleric acid  (cytosol)